Organism: Rattus norvegicus (translated from human by orthology)

Regulation collected from pathway and interaction resources:
1. A6J6S3 activates [this gene product] [HPRD, HPRD-phos, PhosphoNetworks, PhosphoPoint, PhosphoSite, SIGNOR, Sparser, Wang, iPTMnet, phosphoELM; PMID 10942405, 2065070, 16118313, 1998697, 12070037, 15649129, 17404032, 18827007, 21951684, 27856737, 6681814, 19306898]
2. Lyn (Tyrosine-protein kinase Lyn) activates [this gene product] [HPRD, HPRD-phos, PhosphoNetworks, PhosphoPoint, PhosphoSite, SIGNOR, Wang, iPTMnet, phosphoELM; PMID 10942405, 2065070, 16118313, 1998697, 32411010, 32517126]
3. A0A8I6GCP2 acts on [this gene product] [HPRD, PhosphoNetworks, PhosphoPoint, PhosphoSite, iPTMnet, phosphoELM; PMID 10942405, 1998697, 2065070, 9108423, 91152059]
4. Csnk2a1 (Casein kinase II subunit alpha) acts on [this gene product] [PhosphoSite; PMID 10942405, 1998697, 2065070, 9108423, 91152059]
5. Acp1 acts on [this gene product] [DEPOD; PMID 2418829]
6. Binding partners, no direction known: A6JJ60 [HINT, HPRD; PMID 35835865, 12531814]; Ank1 [BioGRID, HINT, HPRD; PMID 8227202, 35655099, 35835865, 6449514]; Atp1b1 [IntAct, Lit-BM-17; PMID 25012180]; Cdkn2b [HPRD, IntAct, Lit-BM-17, SPIKE; PMID 15811326]; [this gene product] [DIP, HINT, HPRD; PMID 26542571, 11049968, 24121512, 35655099, 35835865, 37679563, 7479704]; Slc4a1ap [HINT, HPRD, Lit-BM-17; PMID 11934690, 9422766]

Target: Slc4a1
Identifier: A0A0G2K8D8